Isopentenyl diphosphate biosynthesis via mevalonate pathway in Tetraodon nigroviridis

Class: Isoprenoid biosynthesis. Proteins placed by automatic annotation (unreviewed entries).

Sub-pathway: isopentenyl diphosphate from (R)-mevalonate
Step 1 of 3: mevalonate kinase (EC 2.7.1.36). Genes: ENSTNIG00000015888.1 (H3DEN0)
  (R)-mevalonate + ATP = (R)-5-phosphomevalonate + ADP + H(+) [RHEA:17065]
Step 2 of 3: phosphomevalonate kinase (EC 2.7.4.2). Genes: ENSTNIG00000006095.1 (H3CKR0)
  (R)-5-phosphomevalonate + ATP = (R)-5-diphosphomevalonate + ADP [RHEA:16341]
